EMBL GEMs Lysinimicrobium rhizosphaerae NBRC 109397: Threonine and Lysine Metabolism
Organism: Lysinimicrobium rhizosphaerae NBRC 109397
13 reactions and 15 genes.
The model file names no subsystems; reactions are grouped by the subsystem or pathway that their identifiers have in BiGG, VMH, KEGG or MetaCyc, so a group may be only a fragment of its pathway.

reaction | equation | compartment | EC | gene rule | PMID
ASPK: Aspartate kinase | L-Aspartate + ATP <=> 4-Phospho-L-aspartate + ADP | cytosol | 2.7.2.4 | WP_062314091.1 | -
ASAD: Aspartate-semialdehyde dehydrogenase | L-Aspartate 4-semialdehyde + NADP+ + Phosphate <=> 4-Phospho-L-aspartate + H+ + NADPH | cytosol | 1.2.1.11 | WP_062314020.1 | -
ATHRDHr: L-allo-threonine dehydrogenase | L-Allo-threonine + NADP+ <=> L-2-Amino-3-oxobutanoate + H+ + NADPH | cytosol | 1.1.1.381 | WP_062311021.1 | -
HSDy: Homoserine dehydrogenase (NADPH) | L-Homoserine + NADP+ <=> L-Aspartate 4-semialdehyde + H+ + NADPH | cytosol | 1.1.1.3 | WP_062312206.1 | -
DHDPS: Dihydrodipicolinate synthase | L-Aspartate 4-semialdehyde + Pyruvate => 2,3-Dihydrodipicolinate + H+ + 2 H2O | cytosol | - | WP_062312948.1 | -
DHDPRy: Dihydrodipicolinate reductase (NADPH) | 2,3-Dihydrodipicolinate + H+ + NADPH => NADP+ + 2,3,4,5-Tetrahydrodipicolinate | cytosol | 1.3.1.26 | WP_062312966.1 | -
THDPS: Tetrahydrodipicolinate succinylase | H2O + Succinyl-CoA + 2,3,4,5-Tetrahydrodipicolinate => CoA + N-Succinyl-2-L-amino-6-oxoheptanedioate | cytosol | 2.3.1.117 | WP_062310807.1 | -
SDPTA: Succinyldiaminopimelate transaminase | 2-Oxoglutarate + N-Succinyl-LL-2,6-diaminoheptanedioate <=> L-Glutamate + N-Succinyl-2-L-amino-6-oxoheptanedioate | cytosol | 2.6.1.17 | WP_062310814.1 | -
HSK: Homoserine kinase | ATP + L-Homoserine => ADP + H+ + O-Phospho-L-homoserine | cytosol | 2.7.1.39 | WP_084830188.1 | -
THRS: Threonine synthase | H2O + O-Phospho-L-homoserine => Phosphate + L-Threonine | cytosol | 4.2.3.1 | WP_062312209.1 | -
SDPDS: Succinyl-diaminopimelate desuccinylase | H2O + N-Succinyl-LL-2,6-diaminoheptanedioate => LL-2,6-Diaminoheptanedioate + Succinate | cytosol | 3.5.1.18 | WP_062310804.1 or WP_062311901.1 or WP_062312463.1 | -
DAPE: Diaminopimelate epimerase | LL-2,6-Diaminoheptanedioate <=> Meso-2,6-Diaminoheptanedioate | cytosol | 5.1.1.7 | WP_062312908.1 | -
DAPDC: Diaminopimelate decarboxylase | Meso-2,6-Diaminoheptanedioate + H+ => CO2 + L-Lysine | cytosol | 4.1.1.20 | WP_062312194.1 | -

Genes: WP_062314020.1, WP_062314091.1, WP_062311021.1, WP_062312194.1, WP_062312908.1, WP_062312966.1, WP_062312948.1, WP_062312206.1, WP_084830188.1, WP_062310804.1, WP_062311901.1, WP_062312463.1, WP_062310814.1, WP_062310807.1, WP_062312209.1